Gut microbiome atlas model msp_0114: Sulfur metabolism
Organism: Bacteroides coprophilus (metagenomic species pangenome msp_0114)
5 reactions.
The model file names no subsystems; reactions are grouped by the subsystem or pathway that their identifiers have in BiGG, VMH, KEGG or MetaCyc, so a group may be only a fragment of its pathway.

1. 3'-Phospho-5'-adenylyl sulfate 3'(2')-phosphohydrolase, EC 3.1.3.7
   H2O + 3-phosphoadenylylsulfate → Phosphate + H+ + APS  (cytosol)

2. Sulfur:oxygen oxidoreductase, EC 1.13.11.18
   H2O + O2 + S → H+ + Sulfite  (cytosol)

3. hydrogen-sulfide:NADP+ oxidoreductase, EC 1.8.1.2, 1.8.2.2
   3 NADPH + 4 H+ + Sulfite → 3 H2O + 3 NADP + H2S  (cytosol)

4. thiosulfate:cyanide sulfurtranserase, EC 2.8.1.1
   Sulfite + Thiocyanate → HCN + H2S2O3  (cytosol)

5. adenosine 3',5'-bisphosphate,sulfite:oxidized-thioredoxin oxidoreductase, EC 1.8.4.8
   3-phosphoadenylylsulfate + trdrd → Adenosine 3-5-bisphosphate + Sulfite + trdox  (cytosol)